MapMan bin: Protein homeostasis > ubiquitin-proteasome system > ubiquitin-fold protein conjugation > ubiquitin conjugation (ubiquitylation) > ubiquitin-ligase E3 activities > RING-domain E3 ligase activities > E3 ubiquitin ligase (CHY)
Species: Marchantia polymorpha
Database: MapMan bin assignment (MapMan store resource 538)
Identifier: 19.2.2.1.4.3.14
Parent bin: Protein homeostasis > ubiquitin-proteasome system > ubiquitin-fold protein conjugation > ubiquitin conjugation (ubiquitylation) > ubiquitin-ligase E3 activities > RING-domain E3 ligase activities

Genes assigned to this bin (1):
- mapoly0003s0292
